L-cysteine biosynthesis in Grimontia sedimenti

Class: Amino-acid biosynthesis. Proteins placed by automatic annotation (unreviewed entries).

Sub-pathway: L-cysteine from L-serine
Step 1 of 2: serine O-acetyltransferase (EC 2.3.1.30). Genes: cysE (G5S52_16545, A0A6M1RM58)
  L-serine + acetyl-CoA = O-acetyl-L-serine + CoA [RHEA:24560]
Step 2 of 2: cysteine synthase (EC 2.5.1.47). Genes: cysK (G5S52_13310, A0A6M1RGG2)
  O-acetyl-L-serine + hydrogen sulfide = L-cysteine + acetate [RHEA:14829]
